L-tryptophan biosynthesis in Bacillus solimangrovi

Class: Amino-acid biosynthesis. Proteins placed by automatic annotation (unreviewed entries).

Sub-pathway: L-tryptophan from chorismate
Step 1 of 5: anthranilate synthase (EC 4.1.3.27). Genes: trpE (BFG57_00190, A0A1E5LH92)
  chorismate + L-glutamine = anthranilate + pyruvate + L-glutamate + H(+) [RHEA:21732]
Step 2 of 5: anthranilate phosphoribosyltransferase (EC 2.4.2.18). Genes: trpD (BFG57_00185, A0A1E5LH94)
  N-(5-phospho-beta-D-ribosyl)anthranilate + diphosphate = 5-phospho-alpha-D-ribose 1-diphosphate + anthranilate [RHEA:11768]
Step 3 of 5: phosphoribosylanthranilate isomerase (EC 5.3.1.24). Genes: trpF (BFG57_00175, A0A1E5LHC0)
  N-(5-phospho-beta-D-ribosyl)anthranilate = 1-(2-carboxyphenylamino)-1-deoxy-D-ribulose 5-phosphate [RHEA:21540]
Step 4 of 5: indole-3-glycerol-phosphate synthase (EC 4.1.1.48). Genes: trpC (BFG57_00180, A0A1E5LH96)
  1-(2-carboxyphenylamino)-1-deoxy-D-ribulose 5-phosphate + H(+) = (1S,2R)-1-C-(indol-3-yl)glycerol 3-phosphate + CO2 + H2O [RHEA:23476]
Step 5 of 5: tryptophan synthase (EC 4.2.1.20). Genes: trpA (BFG57_00165, A0A1E5LH86), trpB (BFG57_00170, A0A1E5LH90), trpB (BFG57_09165, A0A1E5LJG7)
  (1S,2R)-1-C-(indol-3-yl)glycerol 3-phosphate + L-serine = D-glyceraldehyde 3-phosphate + L-tryptophan + H2O [RHEA:10532]
